Organism: Leptospira weilii serovar Ranarum str. ICFT. Proteins placed by automatic annotation (unreviewed entries).

Sub-pathway: spermidine from putrescine
Step 1 of 1: spermidine synthase (EC 2.5.1.16). Genes: speE (LEP1GSC060_2615, N1W798), speE (LEP1GSC060_0519, N1WNK0)
  S-adenosyl 3-(methylsulfanyl)propylamine + putrescine = S-methyl-5'-thioadenosine + spermidine + H(+) [RHEA:12721]

Pathway: spermidine biosynthesis (amine and polyamine biosynthesis) in Leptospira weilii serovar Ranarum str. ICFT.
